Glutathione biosynthesis in Antarcticimicrobium luteum

Class: Sulfur metabolism. Proteins placed by automatic annotation (unreviewed entries).

Sub-pathway: glutathione from L-cysteine and L-glutamate
Step 2 of 2: glutathione synthase (EC 6.3.2.3). Genes: gshB (E1832_19100, A0A4R5USY4)
  gamma-L-glutamyl-L-cysteine + glycine + ATP = glutathione + ADP + phosphate + H(+) [RHEA:13557]
